MapMan bin: Chromatin organisation > post-translational histone modification > histone deacetylation > HD1 histone deacetylase family > class-II histone deacetylase
Species: Solanum tuberosum
Database: MapMan bin assignment (PLAZA 5.0)
Identifier: 12.3.2.1.2
Parent bin: Chromatin organisation > post-translational histone modification > histone deacetylation > HD1 histone deacetylase family

Genes assigned to this bin (2):
- LOC102603454 (histone deacetylase 15)
- LOC102605249 (histone deacetylase 8)
